Organism: Limimonas halophila. Proteins placed by automatic annotation (unreviewed entries).

Sub-pathway: S-adenosyl-L-methionine from L-methionine
Step 1 of 1: methionine adenosyltransferase (EC 2.5.1.6). Genes: metK (SAMN05216241_11116, A0A1G7U0V3)
  L-methionine + ATP + H2O = S-adenosyl-L-methionine + phosphate + diphosphate [RHEA:21080]

Pathway: S-adenosyl-L-methionine biosynthesis (amino-acid biosynthesis) in Limimonas halophila.
